# Amino acid metabolism > biosynthesis > aspartate family > aspartate-derived amino acids > threonine

Organism: Oropetium thomaeum
Source: MapMan bin assignment (PLAZA 5.0)

Amino acid metabolism > biosynthesis > aspartate family > aspartate-derived amino acids > threonine > threonine synthase (2):
Ot_Chr3_g11516, Ot_Chr5_g03988

Identifier: 4.1.2.2.7
Parent bin: Amino acid metabolism > biosynthesis > aspartate family > aspartate-derived amino acids
Child terms with annotated genes: Amino acid metabolism > biosynthesis > aspartate family > aspartate-derived amino acids > threonine > threonine synthase (2)
